A KEGG organism pathway
Organism: Sphingomonas sanguinis (Prokaryotes > Bacteria > Alphaproteobacteria > Sphingomonas)
The steps and any description are KEGG's general ones. This genome's genes are matched to them by orthology.

## Reaction sequence 1
(1) Pimeloyl-[acyl-carrier protein] => 8-Amino-7-oxononanoate. Pimeloyl-[acyl-carrier protein] + L-Alanine <=> 8-Amino-7-oxononanoate + Acyl-carrier protein + CO2 (R10124, EC 2.3.1.47). Catalysed by 8-amino-7-oxononanoate synthase: KV697_12660.
(2) New starting compound: Pimeloyl-CoA => 8-Amino-7-oxononanoate. Pimeloyl-CoA + L-Alanine <=> 8-Amino-7-oxononanoate + CoA + CO2 (R03210, EC 2.3.1.47). Catalysed by 8-amino-7-oxononanoate synthase: KV697_12660.
(3) 8-Amino-7-oxononanoate => 7,8-Diaminononanoate. S-Adenosyl-L-methionine + 8-Amino-7-oxononanoate <=> S-Adenosyl-4-methylthio-2-oxobutanoate + 7,8-Diaminononanoate (R03231, EC 2.6.1.62). Catalysed by adenosylmethionine---8-amino-7-oxononanoate aminotransferase: KV697_12670.
(4) 7,8-Diaminononanoate => Dethiobiotin. ATP + 7,8-Diaminononanoate + CO2 <=> ADP + Orthophosphate + Dethiobiotin (R03182, EC 6.3.3.3). Catalysed by dethiobiotin synthetase: KV697_12075, bioD (KV697_12665).
(5) Dethiobiotin => Biotin. Dethiobiotin + Sulfur donor + 2 S-Adenosyl-L-methionine + 2 e- + 2 H+ <=> Biotin + 2 L-Methionine + 2 5'-Deoxyadenosine (R01078, EC 2.8.1.6). Catalysed by biotin synthase: bioB (KV697_15725).

## Reaction sequence 2 (genes listed for only part of it)
(1) Malonyl-[acyl-carrier protein] => Malonyl-[acp] methyl ester. Reaction R09543. No gene is listed for this step.
(2) Malonyl-[acp] methyl ester => 3-Ketoglutaryl-[acp] methyl ester. Malonyl-[acp] methyl ester + Malonyl-[acyl-carrier protein] <=> 3-Ketoglutaryl-[acp] methyl ester + CO2 + Acyl-carrier protein (R10115, EC 2.3.1.179). Catalysed by 3-oxoacyl-[acyl-carrier-protein] synthase II: fabF (KV697_03505).
(3) 3-Ketoglutaryl-[acp] methyl ester => 3-Hydroxyglutaryl-[acp] methyl ester. 3-Ketoglutaryl-[acp] methyl ester + NADPH + H+ <=> 3-Hydroxyglutaryl-[acp] methyl ester + NADP+ (R10116, EC 1.1.1.100). Catalysed by 3-oxoacyl-[acyl-carrier protein] reductase: KV697_00595, KV697_00925, fabG (KV697_03515), KV697_15695.
(4) 3-Hydroxyglutaryl-[acp] methyl ester => Enoylglutaryl-[acp] methyl ester. 3-Hydroxyglutaryl-[acp] methyl ester <=> Enoylglutaryl-[acp] methyl ester + H2O (R10117, EC 4.2.1.59). Catalysed by 3-hydroxyacyl-[acyl-carrier-protein] dehydratase: fabZ (KV697_19205).
(5) Enoylglutaryl-[acp] methyl ester => Glutaryl-[acp] methyl ester. Enoylglutaryl-[acp] methyl ester + NADPH + H+ <=> Glutaryl-[acp] methyl ester + NADP+ (R10118, EC 1.3.1.10). Catalysed by enoyl-[acyl-carrier protein] reductase I: fabI (KV697_09015).
(6) Glutaryl-[acp] methyl ester => 3-Ketopimeloyl-[acp] methyl ester. Glutaryl-[acp] methyl ester + Malonyl-[acyl-carrier protein] <=> 3-Ketopimeloyl-[acp] methyl ester + CO2 + Acyl-carrier protein (R10119, EC 2.3.1.179). Catalysed by 3-oxoacyl-[acyl-carrier-protein] synthase II: fabF.
(7) 3-Ketopimeloyl-[acp] methyl ester => 3-Hydroxypimeloyl-[acp] methyl ester. 3-Ketopimeloyl-[acp] methyl ester + NADPH + H+ <=> 3-Hydroxypimeloyl-[acp] methyl ester + NADP+ (R10120, EC 1.1.1.100). Catalysed by 3-oxoacyl-[acyl-carrier protein] reductase: KV697_00595, KV697_00925, fabG, KV697_15695.
(8) 3-Hydroxypimeloyl-[acp] methyl ester => Enoylpimeloyl-[acp] methyl ester. 3-Hydroxypimeloyl-[acp] methyl ester <=> Enoylpimeloyl-[acp] methyl ester + H2O (R10121, EC 4.2.1.59). Catalysed by 3-hydroxyacyl-[acyl-carrier-protein] dehydratase: fabZ.
(9) Enoylpimeloyl-[acp] methyl ester => Pimeloyl-[acyl-carrier protein] methyl ester. Enoylpimeloyl-[acp] methyl ester + NADPH + H+ <=> Pimeloyl-[acyl-carrier protein] methyl ester + NADP+ (R10122, EC 1.3.1.10). Catalysed by enoyl-[acyl-carrier protein] reductase I: fabI.
(10) Pimeloyl-[acyl-carrier protein] methyl ester => Pimeloyl-[acyl-carrier protein]. Reaction R09725. No gene is listed for this step.

## Further reactions
* 8-Amino-7-(carboxyamino)nonanoate => Dethiobiotin. 8-Amino-7-(carboxyamino)nonanoate + ATP <=> Dethiobiotin + ADP + Orthophosphate (R12934, EC 6.3.3.3). Catalysed by dethiobiotin synthetase: KV697_12075, bioD.
* Biotin => Biotinyl-5'-AMP. ATP + Biotin <=> Diphosphate + Biotinyl-5'-AMP (R01074, EC 6.3.4.15). Catalysed by BirA family transcriptional regulator, biotin operon repressor / biotin---[acetyl-CoA-carboxylase] ligase: KV697_04115.
* Biotinyl-5'-AMP => Holo-[carboxylase]. Biotinyl-5'-AMP + Apo-[carboxylase] <=> AMP + Holo-[carboxylase] (R05145, EC 6.3.4.15). Catalysed by BirA family transcriptional regulator, biotin operon repressor / biotin---[acetyl-CoA-carboxylase] ligase: KV697_04115.

## Other genes on the map
* KV697_16680: aminotransferase class I/II-fold pyridoxal phosphate-dependent enzyme [K00654; EC 2.3.1.50]

This pathway is Biotin metabolism - Sphingomonas sanguinis.
KEGG pathway ssag00780
Class: Metabolism > Metabolism of cofactors and vitamins

Biotin (vitamin H or vitamin B7) is the essential cofactor of biotin-dependent carboxylases, such as pyruvate carboxylase and acetyl-CoA carboxylase. Mammals cannot synthesize biotin, while in bacteria, fungi, and plants it is synthesized from pimelate thioester through different pathways. In E. coli and many organisms, pimelate thioester is derived from malonyl-ACP. The pathway starts with the methylation to malonyl-ACP methyl ester, followed by the fatty acid chain elongation cycle to form pimeloyl-ACP methyl ester, which is then demethylated to form pimeloyl-ACP. Pimeloyl-ACP is converted to biotin through the final four steps in the biotin bicyclic ring assembly, which are conserved among biotin-producing organisms. In B. subtilis, biotin is derived from pimeloyl-ACP formed by oxidative cleavage of long-chain acyl-ACPs. Some bacteria synthesize biotin from pimeloyl-CoA derived from pimelate. Biotin is covalently attached to biotin-dependent carboxylase by biotin protein ligase, also known as holocarboxylase synthase in mammals, to form an active holocarboxylase. After degradation of the biotinylated carboxylase into biocytin, it is further degraded by biotinidase to release free biotin, which is recycled in holocarboxylase synthesis. Biotin is catabolized by beta-oxidation of the valeric acid side chain or oxidation of sulfur in the heterocyclic ring.

## Modules complete in this genome
* Biotin biosynthesis, pimeloyl-ACP/CoA => biotin (M00123)
